# Nitrogen metabolism - Ruminiclostridium herbifermentans
KEGG pathway rher00910
Organism: Ruminiclostridium herbifermentans (Prokaryotes > Bacteria > Clostridia > Ruminiclostridium)
Genes are placed on KEGG's reference pathway by orthology. The organism may not use every step.
Class: Metabolism > Energy metabolism

Reactions
* Nitrogen => Ammonia. 16 ATP + Nitrogen + 8 Reduced ferredoxin + 8 H+ + 16 H2O <=> 16 Orthophosphate + 16 ADP + 8 Oxidized ferredoxin + 2 Ammonia + Hydrogen (R05185, EC 1.18.6.1). Catalysed by nitrogenase molybdenum-iron protein alpha chain: nifD (EHE19_001255), EHE19_009490, EHE19_009520, EHE19_012215; nitrogenase iron protein NifH: nifH (EHE19_001240), nifH (EHE19_009475), nifH (EHE19_009510); nitrogenase molybdenum-iron protein beta chain: EHE19_001260, EHE19_009485, EHE19_009525, EHE19_012210.
* Ammonia => L-Glutamine. ATP + L-Glutamate + Ammonia <=> ADP + Orthophosphate + L-Glutamine (R00253, EC 6.3.1.2). Catalysed by glutamine synthetase: EHE19_004720, glnA (EHE19_004770), EHE19_011965.
* L-Glutamate <=> Ammonia. L-Glutamate + NADP+ + H2O <=> 2-Oxoglutarate + Ammonia + NADPH + H+ (R00248, EC 1.4.1.13, 1.4.1.4). Catalysed by glutamate dehydrogenase (NADP+): gdhA (EHE19_004820); glutamate synthase (NADPH) small chain: gltA (EHE19_006290).
* L-Glutamine => L-Glutamate. 2 L-Glutamate + NADP+ <=> L-Glutamine + 2-Oxoglutarate + NADPH + H+ (R00114, EC 1.4.1.13). Catalysed by glutamate synthase (NADPH) small chain: gltA.
* CO2 => HCO3-. HCO3- + H+ <=> CO2 + H2O (R10092, EC 4.2.1.1). Catalysed by carbonic anhydrase: EHE19_010830.
* Hydroxylamine => Ammonia. Ammonia + NAD+ + H2O <=> Hydroxylamine + NADH + H+ (R00143, EC 1.7.99.1). Catalysed by hydroxylamine reductase: hcp (EHE19_005885), hcp (EHE19_006600).

Modules complete in this genome
* Nitrogen fixation, nitrogen => ammonia (M00175)
